Organism: Glycine max
Source: SoyCyc table of 20230103 (computationally predicted pathway/genome database)

Reaction steps:
1. (R)-4'-phosphopantothenate + L-cysteine + CTP => (R)-4'-phosphopantothenoyl-L-cysteine + diphosphate + CMP + H+ (EC 6.3.2.5)
   enzyme: phosphopantothenoylcysteine synthetase, encoded by Glyma.04G254600, Glyma.06G107500
2. H+ + (R)-4'-phosphopantothenoyl-L-cysteine => 4'-phosphopantetheine + CO2 (EC 4.1.1.36)
   enzyme: 4'-phosphopantothenoylcysteine decarboxylase, encoded by Glyma.07G082800, Glyma.09G167700, Glyma.09G266901, Glyma.03G020900, Glyma.18G223700, Glyma.18G223400, Glyma.18G223550, Glyma.18G223800
3. H+ + 4'-phosphopantetheine + ATP => 3'-dephospho-CoA + diphosphate (EC 2.7.7.3)
   enzyme: pantetheine-phosphate adenylyltransferase, encoded by Glyma.20G120600, Glyma.02G276900, Glyma.01G173050
4. 3'-dephospho-CoA + ATP => coenzyme A + ADP + H+ (EC 2.7.1.24)
   enzyme: dephospho-CoA kinase, encoded by Glyma.03G212300, Glyma.19G209400

Genes (15): Glyma.04G254600, Glyma.06G107500, Glyma.07G082800, Glyma.09G167700, Glyma.09G266901, Glyma.03G020900, Glyma.18G223700, Glyma.18G223400, Glyma.18G223550, Glyma.18G223800, Glyma.20G120600, Glyma.02G276900, Glyma.01G173050, Glyma.03G212300, Glyma.19G209400

The pathway described above is: coenzyme A biosynthesis I (prokaryotic)

Identifier: COA-PWY
Synonyms: CoA biosynthesis
Pathway class: Coenzyme A Biosynthesis
Linked pathways: (R)-4'-phosphopantothenate -> phosphopantothenate biosynthesis I; 3'-dephospho-CoA -> citrate lyase activation
Evidence in the reference record: experimental

Summary (from the reference record of this pathway):
General background: Coenzyme A (CoA) is a cofactor of ubiquitous occurrence in plants, bacteria and animals needed in a large number of enzymatic reactions central to intermediary metabolism, including the oxidation of fatty acids, carbohydrates, and amino acids. Coenzyme A is the common acyl carrier in prokaryotic and eukaryotic cells required for a multitude of reactions for both biosynthetic and degradative pathways amongst others forming derivatives that are key intermediates in energy metabolism [PMID 16415216]. The biosynthesis of CoA is of equal importance with regard to its recognition as a target for antibacterial drug discovery and to the association of human neurodegenerative disorder with mutations in pantothenate kinase [PMID 15893380]. About the pathway: The biosynthesis of CoA is carried out from pantothenate in five enzymatic steps. All of the enzymes involved have been recently identified in Arabidopsis thaliana and the metabolic sequence confirmed in vitro by combining the recombinant enzymes [PMID 12860978]. Pantothenate kinase, the enzyme catalyzing the first step, phosphorylates 4'-phosphopantothenate to 4'-phosphopantothenate followed by the addition of cysteine resulting in the formation of (R)-4'-phospho-N-pantothenoylcysteine (PPC). PPC is decarboxylated in the next reaction to 4'-phosphopantetheine and then in two successive reactions converted to CoA by the enzymatic action of 4'-phosphopantetheine adenylyltransferase and dephospho-CoA kinase [PMID 12860978] [PMID 12614618]. The reactions in the biosynthetic route towards CoA parallel the reaction sequence obtained in bacteria but differ regarding the functionality of the involved enzymes. In plants every step is catalyzed by single monofunctional enzymes, whereas in bacteria and mammals bifunctional enzymes are employed [PMID 16415216].
